# RNA biosynthesis > RNA polymerase II-dependent transcription > transcription co-activation > TFIId complex > component TAF2

Organism: Selaginella moellendorffii
Source: MapMan bin assignment (PLAZA 5.0)

Genes assigned to this bin (1):
- SMO367G1244

Identifier: 15.3.4.2.3
Parent bin: RNA biosynthesis > RNA polymerase II-dependent transcription > transcription co-activation > TFIId complex
